A KEGG organism pathway
Organism: Tsukamurella tyrosinosolvens (Prokaryotes > Bacteria > Actinomycetota > Tsukamurella)
Genes are placed on KEGG's reference pathway by orthology. The organism may not use every step.

Reaction sequence 1:
1) beta-D-Glucose 6-phosphate => D-Glucono-1,5-lactone 6-phosphate. beta-D-Glucose 6-phosphate + NADP+ <=> D-Glucono-1,5-lactone 6-phosphate + NADPH + H+ (R02736, EC 1.1.1.363, 1.1.1.49). Catalysed by glucose-6-phosphate 1-dehydrogenase: ASU32_08965, ASU32_13940. Alternatively: beta-D-Glucose 6-phosphate + NAD+ <=> D-Glucono-1,5-lactone 6-phosphate + NADH + H+ (R10907, EC 1.1.1.363). Catalysed by glucose-6-phosphate 1-dehydrogenase: ASU32_08965, ASU32_13940.
2) D-Glucono-1,5-lactone 6-phosphate => 6-Phospho-D-gluconate. D-Glucono-1,5-lactone 6-phosphate + H2O <=> 6-Phospho-D-gluconate (R02035, EC 3.1.1.31). Catalysed by 6-phosphogluconolactonase: ASU32_13950.
3) 6-Phospho-D-gluconate => D-Ribulose 5-phosphate. 6-Phospho-D-gluconate + NADP+ <=> D-Ribulose 5-phosphate + CO2 + NADPH + H+ (R01528, EC 1.1.1.44). Catalysed by 6-phosphogluconate dehydrogenase: ASU32_00020, ASU32_08555. Alternatively: 6-Phospho-D-gluconate + NAD+ <=> D-Ribulose 5-phosphate + CO2 + NADH + H+ (R10221, EC 1.1.1.343). Catalysed by 6-phosphogluconate dehydrogenase: ASU32_00020, ASU32_08555.
4) D-Ribulose 5-phosphate <=> D-Xylulose 5-phosphate (R01529, EC 5.1.3.1). Catalysed by ribulose-phosphate 3-epimerase: ASU32_14165.
5) From the product of step 3: D-Ribulose 5-phosphate <=> D-Ribose 5-phosphate. D-Ribose 5-phosphate <=> D-Ribulose 5-phosphate (R01056, EC 5.3.1.6). Catalysed by ribose 5-phosphate isomerase B: ASU32_07970.
6) D-Ribose 5-phosphate + D-Xylulose 5-phosphate <=> Sedoheptulose 7-phosphate + D-Glyceraldehyde 3-phosphate. Sedoheptulose 7-phosphate + D-Glyceraldehyde 3-phosphate <=> D-Ribose 5-phosphate + D-Xylulose 5-phosphate (R01641, EC 2.2.1.1). Catalysed by transketolase: ASU32_13930.
7) Sedoheptulose 7-phosphate + D-Glyceraldehyde 3-phosphate <=> D-Erythrose 4-phosphate + D-Fructose 6-phosphate (R08575, EC 2.2.1.2). Catalysed by transaldolase: ASU32_13935.
8) D-Erythrose 4-phosphate + D-Xylulose 5-phosphate <=> D-Fructose 6-phosphate + D-Glyceraldehyde 3-phosphate. D-Fructose 6-phosphate + D-Glyceraldehyde 3-phosphate <=> D-Erythrose 4-phosphate + D-Xylulose 5-phosphate (R01067, EC 2.2.1.1). Catalysed by transketolase: ASU32_13930.
9) D-Fructose 6-phosphate <=> alpha-D-Glucose 6-phosphate. alpha-D-Glucose 6-phosphate <=> D-Fructose 6-phosphate (R13199, EC 5.3.1.9). Catalysed by glucose-6-phosphate isomerase: ASU32_04740.
10) alpha-D-Glucose 6-phosphate <=> beta-D-Glucose 6-phosphate (R02739, EC 5.3.1.9). Catalysed by glucose-6-phosphate isomerase: ASU32_04740.

Reaction sequence 2 (genes listed for only part of it):
1) D-Ribulose 5-phosphate + Formaldehyde <=> D-arabino-Hex-3-ulose 6-phosphate. Reaction R05338. No gene is listed for this step.
2) D-arabino-Hex-3-ulose 6-phosphate <=> D-Fructose 6-phosphate. Reaction R05339. No gene is listed for this step.
3) D-Fructose 6-phosphate => D-Fructose 1,6-bisphosphate. ATP + D-Fructose 6-phosphate <=> ADP + D-Fructose 1,6-bisphosphate (R00756, EC 2.7.1.11). Catalysed by ATP-dependent phosphofructokinase / diphosphate-dependent phosphofructokinase: ASU32_16195, ASU32_18075.
4) D-Fructose 1,6-bisphosphate <=> D-Glyceraldehyde 3-phosphate. D-Fructose 1,6-bisphosphate <=> Glycerone phosphate + D-Glyceraldehyde 3-phosphate (R01068, EC 4.1.2.13). Catalysed by fructose-bisphosphate aldolase, class II: ASU32_02745, ASU32_18060.

Further reactions:
* 2-Dehydro-3-deoxy-6-phospho-D-gluconate <=> D-Glyceraldehyde 3-phosphate + Pyruvate (R05605, EC 4.1.2.14). Catalysed by 2-dehydro-3-deoxyphosphogluconate aldolase / (4S)-4-hydroxy-2-oxoglutarate aldolase: ASU32_17120.
* D-Ribose 5-phosphate <=> 5-Phospho-alpha-D-ribose 1-diphosphate. ATP + D-Ribose 5-phosphate <=> AMP + 5-Phospho-alpha-D-ribose 1-diphosphate (R01049, EC 2.7.6.1). Catalysed by ribose-phosphate pyrophosphokinase: ASU32_05495.
* 2-Dehydro-3-deoxy-D-gluconate => 2-Dehydro-3-deoxy-6-phospho-D-gluconate. ATP + 2-Dehydro-3-deoxy-D-gluconate <=> ADP + 2-Dehydro-3-deoxy-6-phospho-D-gluconate (R01541, EC 2.7.1.45). Catalysed by 2-dehydro-3-deoxygluconokinase: ASU32_17135.
* D-Xylulose 5-phosphate => D-Glyceraldehyde 3-phosphate. D-Xylulose 5-phosphate + Orthophosphate <=> Acetyl phosphate + D-Glyceraldehyde 3-phosphate + H2O (R01621, EC 4.1.2.9). Catalysed by xylulose-5-phosphate/fructose-6-phosphate phosphoketolase: ASU32_00510, ASU32_19495.
* D-Fructose 6-phosphate <=> D-Fructose 1,6-bisphosphate. Diphosphate + D-Fructose 6-phosphate <=> Orthophosphate + D-Fructose 1,6-bisphosphate (R00764, EC 2.7.1.90). Catalysed by ATP-dependent phosphofructokinase / diphosphate-dependent phosphofructokinase: ASU32_16195, ASU32_18075.
* D-Fructose 1,6-bisphosphate => D-Fructose 6-phosphate. D-Fructose 1,6-bisphosphate + H2O <=> D-Fructose 6-phosphate + Orthophosphate (R00762, EC 3.1.3.11). Catalysed by fructose-1,6-bisphosphatase II: ASU32_05955.
* alpha-D-Glucose 6-phosphate <=> beta-D-Fructose 6-phosphate (R02740, EC 5.3.1.9). Catalysed by glucose-6-phosphate isomerase: ASU32_04740.
* D-Gluconic acid => 6-Phospho-D-gluconate. ATP + D-Gluconic acid <=> ADP + 6-Phospho-D-gluconate (R01737, EC 2.7.1.12). Catalysed by gluconokinase: ASU32_11560.
* D-Ribose <=> D-Ribose 5-phosphate. ATP + D-Ribose <=> ADP + D-Ribose 5-phosphate (R01051, EC 2.7.1.15). Catalysed by ribokinase: ASU32_08450.
* alpha-D-Ribose 1-phosphate <=> D-Ribose 5-phosphate (R01057, EC 5.4.2.2). Catalysed by phosphoglucomutase: ASU32_17110.
* 2-Deoxy-D-ribose 5-phosphate <=> D-Glyceraldehyde 3-phosphate. 2-Deoxy-D-ribose 5-phosphate <=> D-Glyceraldehyde 3-phosphate + Acetaldehyde (R01066, EC 4.1.2.4). Catalysed by deoxyribose-phosphate aldolase: ASU32_20855.
* Deoxyribose <=> 2-Deoxy-D-ribose 5-phosphate. 2-Deoxy-D-ribose 5-phosphate + ADP <=> Deoxyribose + ATP (R02750, EC 2.7.1.15). Catalysed by ribokinase: ASU32_08450.

Compounds on the reference map, across all species:
Pyruvate; D-Glucose; D-Fructose 6-phosphate; D-Ribose 5-phosphate; D-Glyceraldehyde 3-phosphate; 5-Phospho-alpha-D-ribose 1-diphosphate; D-Ribose; 3-Phospho-D-glycerate; D-Glucono-1,5-lactone; D-Ribulose 5-phosphate; 2-Dehydro-3-deoxy-D-gluconate; beta-D-Glucose; D-Xylulose 5-phosphate; D-Gluconic acid; D-Glycerate; D-Erythrose 4-phosphate; 6-Phospho-D-gluconate; D-Fructose 1,6-bisphosphate; D-Glyceraldehyde; alpha-D-Ribose 1-phosphate; 2-Phospho-D-glycerate; alpha-D-Glucose 6-phosphate; 2-Deoxy-D-ribose 1-phosphate; 2-Deoxy-D-ribose 5-phosphate; D-Ribose 1,5-bisphosphate; beta-D-Glucose 6-phosphate; D-Ribulose 1,5-bisphosphate; 6-Phospho-2-dehydro-D-gluconate; D-Glucono-1,5-lactone 6-phosphate; Deoxyribose; Sedoheptulose; 2-Amino-2-deoxy-D-gluconate; 2-Dehydro-3-deoxy-6-phospho-D-gluconate; Sedoheptulose 7-phosphate; D-arabino-Hex-3-ulose 6-phosphate; 2-Keto-D-gluconic acid; D-Glucosaminate-6-phosphate

The pathway described above: Pentose phosphate pathway - Tsukamurella tyrosinosolvens
KEGG pathway tsm00030
Class: Metabolism > Carbohydrate metabolism

The pentose phosphate pathway is a process of glucose turnover that produces NADPH as reducing equivalents and pentoses as essential parts of nucleotides. There are two different phases in the pathway. One is irreversible oxidative phase in which glucose-6P is converted to ribulose-5P by oxidative decarboxylation, and NADPH is generated. The other is reversible non-oxidative phase in which phosphorylated sugars are interconverted to generate xylulose-5P, ribulose-5P, and ribose-5P. Phosphoribosyl pyrophosphate (PRPP) formed from ribose-5P is an activated compound used in the biosynthesis of histidine and purine/pyrimidine nucleotides. This pathway map also shows the Entner-Doudoroff pathway where 6-P-gluconate is dehydrated and then cleaved into pyruvate and glyceraldehyde-3P.

Modules complete in this genome:
* Pentose phosphate pathway (Pentose phosphate cycle) (M00004)
* PRPP biosynthesis, ribose-5P => PRPP (M00005)
* Pentose phosphate pathway, oxidative phase, glucose-6P => ribulose-5P (M00006)
* Pentose phosphate pathway, non-oxidative phase, fructose-6P => ribose-5P (M00007)

Related pathways:
* Glycolysis / Gluconeogenesis; Pentose and glucuronate interconversions; Galactose metabolism; Purine metabolism; Pyrimidine metabolism; Histidine metabolism; Glyoxylate and dicarboxylate metabolism; Vitamin B6 metabolism
